Organism: Oryza alta
Source: MapMan bin assignment (PLAZA 5.0)

Genes assigned to this bin (1):
- GWHGAZTO017582

MapMan bin: RNA processing > organelle machinery > pre-mRNA splicing > mitochondrial RNA splicing > group-II intron splicing > splicing factor (MISF68)
Identifier: 16.11.4.2.1.11
Parent bin: RNA processing > organelle machinery > pre-mRNA splicing > mitochondrial RNA splicing > group-II intron splicing
